7,8-dihydroneopterin triphosphate biosynthesis in Roseburia porci

Class: Cofactor biosynthesis. Proteins placed by automatic annotation (unreviewed entries).

Sub-pathway: 7,8-dihydroneopterin triphosphate from GTP
Step 1 of 1: GTP cyclohydrolase I (EC 3.5.4.16). Genes: folE (FYJ75_00745, A0A6L5YPG1)
  GTP + H2O = 7,8-dihydroneopterin 3'-triphosphate + formate + H(+) [RHEA:17473]
